Organism: Streptomyces yokosukanensis. Proteins placed by automatic annotation (unreviewed entries).

Sub-pathway: L-leucine from 3-methyl-2-oxobutanoate
Step 1 of 4: 2-isopropylmalate synthase (EC 2.3.3.13). Genes: leuA (AQI95_17285, A0A101P5F6)
  3-methyl-2-oxobutanoate + acetyl-CoA + H2O = (2S)-2-isopropylmalate + CoA + H(+) [RHEA:21524]
Step 2 of 4: 3-isopropylmalate dehydratase (EC 4.2.1.33). Genes: leuC (AQI95_29900, A0A101NYE0), leuD (AQI95_29905, A0A101NYJ7)
  (2R,3S)-3-isopropylmalate = (2S)-2-isopropylmalate [RHEA:32287]
Step 3 of 4: 3-isopropylmalate dehydrogenase (EC 1.1.1.85). Genes: leuB (AQI95_29700, A0A101NYW0)
  (2R,3S)-3-isopropylmalate + NAD(+) = 4-methyl-2-oxopentanoate + CO2 + NADH [RHEA:32271]
Step 4 of 4: branched-chain-amino-acid transaminase (EC 2.6.1.42). Genes: AQI95_29705 (A0A117Q0A8)
  L-valine + 2-oxoglutarate = 3-methyl-2-oxobutanoate + L-glutamate [RHEA:24813]
  L-leucine + 2-oxoglutarate = 4-methyl-2-oxopentanoate + L-glutamate [RHEA:18321]
  L-isoleucine + 2-oxoglutarate = (S)-3-methyl-2-oxopentanoate + L-glutamate [RHEA:24801]

Pathway: L-leucine biosynthesis (amino-acid biosynthesis) in Streptomyces yokosukanensis.
